# Terpenoid backbone biosynthesis - Tsuneonella dongtanensis
KEGG pathway ado00900
Organism: Tsuneonella dongtanensis (Prokaryotes > Bacteria > Alphaproteobacteria > Tsuneonella)
Genes are placed on KEGG's reference pathway by orthology. The organism may not use every step.
Class: Metabolism > Metabolism of terpenoids and polyketides

## C5 isoprenoid biosynthesis, non-mevalonate pathway (module M00096, partly present)
(1) D-Glyceraldehyde 3-phosphate + Pyruvate <=> 1-Deoxy-D-xylulose 5-phosphate. Pyruvate + D-Glyceraldehyde 3-phosphate <=> 1-Deoxy-D-xylulose 5-phosphate + CO2 (R05636, EC 2.2.1.7). Catalysed by 1-deoxy-D-xylulose-5-phosphate synthase: dxs (A6F68_00656).
(2) 1-Deoxy-D-xylulose 5-phosphate => 2-C-Methyl-D-erythritol 4-phosphate. 2-C-Methyl-D-erythritol 4-phosphate + NADP+ <=> 1-Deoxy-D-xylulose 5-phosphate + NADPH + H+ (R05688, EC 1.1.1.267). Catalysed by 1-deoxy-D-xylulose-5-phosphate reductoisomerase: dxr (A6F68_02564).
(3) 2-C-Methyl-D-erythritol 4-phosphate => 4-(Cytidine 5'-diphospho)-2-C-methyl-D-erythritol. 2-C-Methyl-D-erythritol 4-phosphate + CTP <=> 4-(Cytidine 5'-diphospho)-2-C-methyl-D-erythritol + Diphosphate (R05633, EC 2.7.7.60). Catalysed by 2-C-methyl-D-erythritol 4-phosphate cytidylyltransferase / 2-C-methyl-D-erythritol 2,4-cyclodiphosphate synthase: ispDF (A6F68_02167).
(4) 4-(Cytidine 5'-diphospho)-2-C-methyl-D-erythritol => 2-Phospho-4-(cytidine 5'-diphospho)-2-C-methyl-D-erythritol. 4-(Cytidine 5'-diphospho)-2-C-methyl-D-erythritol + ATP <=> 2-Phospho-4-(cytidine 5'-diphospho)-2-C-methyl-D-erythritol + ADP (R05634, EC 2.7.1.148). Catalysed by 4-diphosphocytidyl-2-C-methyl-D-erythritol kinase: ispE (A6F68_02294).
(5) 2-Phospho-4-(cytidine 5'-diphospho)-2-C-methyl-D-erythritol => 2-C-Methyl-D-erythritol 2,4-cyclodiphosphate. 2-Phospho-4-(cytidine 5'-diphospho)-2-C-methyl-D-erythritol <=> 2-C-Methyl-D-erythritol 2,4-cyclodiphosphate + CMP (R05637, EC 4.6.1.12). Catalysed by 2-C-methyl-D-erythritol 4-phosphate cytidylyltransferase / 2-C-methyl-D-erythritol 2,4-cyclodiphosphate synthase: ispDF.
(6) 2-C-Methyl-D-erythritol 2,4-cyclodiphosphate => 1-Hydroxy-2-methyl-2-butenyl 4-diphosphate. 2-C-Methyl-D-erythritol 2,4-cyclodiphosphate + 2 Reduced ferredoxin <=> 1-Hydroxy-2-methyl-2-butenyl 4-diphosphate + H2O + 2 Oxidized ferredoxin (R08689, EC 1.17.7.1). Catalysed by (E)-4-hydroxy-3-methylbut-2-enyl-diphosphate synthase: ispG (A6F68_01172). Alternatively: 1-Hydroxy-2-methyl-2-butenyl 4-diphosphate + H2O + Oxidized flavodoxin <=> 2-C-Methyl-D-erythritol 2,4-cyclodiphosphate + Reduced flavodoxin (R10859, EC 1.17.7.3). Catalysed by (E)-4-hydroxy-3-methylbut-2-enyl-diphosphate synthase: ispG.
(7) 1-Hydroxy-2-methyl-2-butenyl 4-diphosphate => Isopentenyl diphosphate. 1-Hydroxy-2-methyl-2-butenyl 4-diphosphate + 2 Reduced ferredoxin + 2 H+ <=> Isopentenyl diphosphate + 2 Oxidized ferredoxin + H2O (R05884, EC 1.17.7.4). Catalysed by 4-hydroxy-3-methylbut-2-en-1-yl diphosphate reductase: ispH (A6F68_02820).
(8) Isopentenyl diphosphate <=> Dimethylallyl diphosphate. Reaction R01123. No gene is listed for this step.

## C10-C20 isoprenoid biosynthesis, bacteria (module M00364, partly present)
(1) Dimethylallyl diphosphate + Isopentenyl diphosphate => Geranyl diphosphate. Dimethylallyl diphosphate + Isopentenyl diphosphate <=> Diphosphate + Geranyl diphosphate (R01658, EC 2.5.1.1). Catalysed by farnesyl diphosphate synthase: ispA (A6F68_02109).
(2) Geranyl diphosphate + Isopentenyl diphosphate => trans,trans-Farnesyl diphosphate. Geranyl diphosphate + Isopentenyl diphosphate <=> Diphosphate + trans,trans-Farnesyl diphosphate (R02003, EC 2.5.1.10). Catalysed by farnesyl diphosphate synthase: ispA.
(3) trans,trans-Farnesyl diphosphate + Isopentenyl diphosphate => Geranylgeranyl diphosphate. Reaction R02061. No gene is listed for this step.

## Further reactions
Acetyl-CoA <=> Acetoacetyl-CoA. 2 Acetyl-CoA <=> CoA + Acetoacetyl-CoA (R00238, EC 2.3.1.16, 2.3.1.9). Catalysed by acetyl-CoA C-acetyltransferase: A6F68_00321, fadA_1 (A6F68_00329), A6F68_02502, fadA_3 (A6F68_01724), bktB (A6F68_01725), thlA (A6F68_02250), fadA_2 (A6F68_00909), pcaF (A6F68_02837).
1-Hydroxy-2-methyl-2-butenyl 4-diphosphate => Dimethylallyl diphosphate. Dimethylallyl diphosphate + 2 Oxidized ferredoxin + H2O <=> 1-Hydroxy-2-methyl-2-butenyl 4-diphosphate + 2 Reduced ferredoxin + 2 H+ (R08210, EC 1.17.7.4). Catalysed by 4-hydroxy-3-methylbut-2-en-1-yl diphosphate reductase: ispH.
trans,trans-Farnesyl diphosphate => di-trans,poly-cis-Undecaprenyl diphosphate. trans,trans-Farnesyl diphosphate + 8 Isopentenyl diphosphate <=> di-trans,poly-cis-Undecaprenyl diphosphate + 8 Diphosphate (R06447, EC 2.5.1.31). Catalysed by undecaprenyl diphosphate synthase: uppS (A6F68_02566).
trans,trans-Farnesyl diphosphate => all-trans-Octaprenyl diphosphate. trans,trans-Farnesyl diphosphate + 5 Isopentenyl diphosphate <=> all-trans-Octaprenyl diphosphate + 5 Diphosphate (R09248, EC 2.5.1.90). Catalysed by octaprenyl-diphosphate synthase: ispB (A6F68_02672).
